# Pantothenate and CoA biosynthesis - Gracilibacillus salitolerans
KEGG pathway grc00770
Organism: Gracilibacillus salitolerans (Prokaryotes > Bacteria > Bacilli > Gracilibacillus)
Projected from a reference pathway through KEGG orthologs, so not all of it need apply to this organism.
Class: Metabolism > Metabolism of cofactors and vitamins

Coenzyme A biosynthesis, pantothenate => CoA (module M00120, complete in this genome)
1) Pantothenate => D-4'-Phosphopantothenate. ATP + Pantothenate <=> ADP + D-4'-Phosphopantothenate (R03018, EC 2.7.1.33). Catalysed by type III pantothenate kinase: GI584_00590.
2) D-4'-Phosphopantothenate => (R)-4'-Phosphopantothenoyl-L-cysteine. CTP + D-4'-Phosphopantothenate + L-Cysteine <=> CMP + Diphosphate + (R)-4'-Phosphopantothenoyl-L-cysteine (R04231, EC 6.3.2.5). Catalysed by phosphopantothenoylcysteine decarboxylase / phosphopantothenate---cysteine ligase: coaBC (GI584_10800).
3) (R)-4'-Phosphopantothenoyl-L-cysteine => Pantetheine 4'-phosphate. (R)-4'-Phosphopantothenoyl-L-cysteine <=> Pantetheine 4'-phosphate + CO2 (R03269, EC 4.1.1.36). Catalysed by phosphopantothenoylcysteine decarboxylase / phosphopantothenate---cysteine ligase: coaBC.
4) Pantetheine 4'-phosphate <=> Dephospho-CoA. ATP + Pantetheine 4'-phosphate <=> Diphosphate + Dephospho-CoA (R03035, EC 2.7.7.3). Catalysed by pantetheine-phosphate adenylyltransferase: coaD (GI584_10390).
5) Dephospho-CoA => CoA. ATP + Dephospho-CoA <=> ADP + CoA (R00130, EC 2.7.1.24). Catalysed by dephospho-CoA kinase: GI584_14985.

Pantothenate biosynthesis, valine/L-aspartate => pantothenate (module M00119, partly present)
1) L-Valine <=> 3-Methyl-2-oxobutanoic acid. L-Valine + 2-Oxoglutarate <=> 3-Methyl-2-oxobutanoic acid + L-Glutamate (R01214, EC 2.6.1.42). Catalysed by branched-chain amino acid aminotransferase: GI584_11805.
2) 3-Methyl-2-oxobutanoic acid => 2-Dehydropantoate. 5,10-Methylenetetrahydrofolate + 3-Methyl-2-oxobutanoic acid + H2O <=> Tetrahydrofolate + 2-Dehydropantoate (R01226, EC 2.1.2.11). Catalysed by 3-methyl-2-oxobutanoate hydroxymethyltransferase: panB (GI584_12330).
3) 2-Dehydropantoate <=> (R)-Pantoate. Reaction R02472. No gene is listed for this step.
4) New starting compound: L-Aspartate => beta-Alanine. L-Aspartate <=> beta-Alanine + CO2 (R00489, EC 4.1.1.11). Catalysed by aspartate 1-decarboxylase: GI584_12320.
5) (R)-Pantoate + beta-Alanine => Pantothenate. ATP + (R)-Pantoate + beta-Alanine <=> AMP + Diphosphate + Pantothenate (R02473, EC 6.3.2.1). Catalysed by pantoate--beta-alanine ligase: GI584_12325.

Further reactions
3-Aminopropanal => beta-Alanine. 3-Aminopropanal + NAD+ + H2O <=> beta-Alanine + NADH + H+ (R00904, EC 1.2.1.3). Catalysed by aldehyde dehydrogenase (NAD+): GI584_09685.
CoA + Apo-[acyl-carrier protein] => Acyl-carrier protein + Adenosine 3',5'-bisphosphate. CoA + Apo-[acyl-carrier protein] <=> Adenosine 3',5'-bisphosphate + Acyl-carrier protein (R01625, EC 2.7.8.7). Catalysed by holo-[acyl-carrier protein] synthase: GI584_03185.
Pyruvate => (S)-2-Acetolactate. (S)-2-Acetolactate + CO2 <=> 2 Pyruvate (R00226, EC 2.2.1.6). Catalysed by acetolactate synthase I/II/III large subunit: ilvB (GI584_15560), GI584_12025, ilvB (GI584_10070); acetolactate synthase I/III small subunit: ilvN (GI584_10065).
(S)-2-Acetolactate => (R)-2,3-Dihydroxy-3-methylbutanoate. (R)-2,3-Dihydroxy-3-methylbutanoate + NADP+ <=> (S)-2-Acetolactate + NADPH + H+ (R04439, EC 1.1.1.86). Catalysed by ketol-acid reductoisomerase: ilvC (GI584_10060).
(R)-2,3-Dihydroxy-3-methylbutanoate => 3-Methyl-2-oxobutanoic acid. (R)-2,3-Dihydroxy-3-methylbutanoate <=> 3-Methyl-2-oxobutanoic acid + H2O (R04441, EC 4.2.1.9). Catalysed by dihydroxy-acid dehydratase: ilvD (GI584_02780), ilvD (GI584_16595).
Pantetheine => Pantetheine 4'-phosphate. ATP + Pantetheine <=> ADP + Pantetheine 4'-phosphate (R02971, EC 2.7.1.33). Catalysed by type III pantothenate kinase: GI584_00590.
N-((R)-Pantothenoyl)-L-cysteine => (R)-4'-Phosphopantothenoyl-L-cysteine. ATP + N-((R)-Pantothenoyl)-L-cysteine <=> ADP + (R)-4'-Phosphopantothenoyl-L-cysteine (R04391, EC 2.7.1.33). Catalysed by type III pantothenate kinase: GI584_00590.

Modules complete in this genome
Valine/isoleucine biosynthesis, pyruvate => valine / 2-oxobutanoate => isoleucine (M00019)
Coenzyme A biosynthesis, pantothenate => CoA (M00120)
